Organism: Dichanthelium oligosanthes
Source: PlantRegMap
Method: promoter scan with the factor's binding motif, no further support

Genes with the motif in their promoter (307):
Do016951.1, Do022200.1, Do023707.1, Do027158.1, Do021355.1, Do028559.1, Do001038.1, Do025154.1, Do002739.1, Do000093.1, Do007525.1, Do025547.1, Do004324.1, Do000564.1, Do021596.1, Do027735.1, Do002196.1, Do024067.1, Do027070.1, Do000705.1, Do016901.1, Do024798.1, Do014403.1, Do003064.1, Do003504.1,
Do023812.1, Do010374.1, Do000005.1, Do023578.1, Do020416.1, Do010519.1, Do012285.1, Do023553.1, Do001143.1, Do028864.1, Do008396.1, Do021546.1, Do005564.1, Do009943.1, Do025859.1, Do026507.1, Do014816.1, Do016662.1, Do012878.1, Do011098.1, Do012811.1, Do007996.1, Do005468.1, Do010805.1, Do021798.1,
Do021756.1, Do024283.1, Do003849.1, Do003773.1, Do004600.1, Do014071.1, Do026888.1, Do001366.1, Do006941.1, Do015279.1, Do020957.1, Do009852.1, Do005741.1, Do018367.1, Do016261.1, Do016433.1, Do026229.1, Do015057.1, Do003819.1, Do004462.1, Do021316.1, Do015783.1, Do027435.1, Do022205.1, Do009051.1,
Do016063.1, Do006742.1, Do001940.1, Do025191.1, Do018640.1, Do015220.1, Do003803.1, Do008114.1, Do008583.1, Do012336.1, Do016543.1, Do027694.1, Do001443.1, Do010302.1, Do023532.1, Do006852.1, Do003133.1, Do002910.1, Do027148.1, Do016884.1, Do020131.1, Do025302.1, Do007810.1, Do014110.1, Do025997.1,
Do014904.1, Do014041.1, Do016900.1, Do013345.1, Do007181.1, Do024688.1, Do005492.1, Do006685.1, Do001117.1, Do014565.1, Do010212.1, Do024883.1, Do019954.1, Do000957.1, Do025947.1, Do004054.1, Do022633.1, Do008946.1, Do011107.1, Do001137.1, Do025377.1, Do014728.1, Do019183.1, Do013025.1, Do012263.1,
Do027717.1, Do013247.1, Do023976.1, Do015506.1, Do015374.1, Do017214.1, Do012708.1, Do017021.1, Do003536.1, Do015829.1, Do025798.1, Do012962.1, Do027785.1, Do008218.1, Do005485.1, Do018393.1, Do027830.1, Do004657.1, Do009407.1, Do018551.1, Do029608.1, Do022899.1, Do013200.1, Do026029.1, Do014729.1,
Do020258.1, Do000428.1, Do000807.1, Do005949.1, Do012054.1, Do006462.1, Do027816.1, Do004094.1, Do004629.1, Do029946.1, Do014144.1, Do001341.1, Do014960.1, Do003013.1, Do007413.1, Do021333.1, Do019443.1, Do008316.1, Do012183.1, Do002343.1, Do003560.1, Do001614.1, Do019197.1, Do016635.1, Do006639.1,
Do007431.1, Do017110.1, Do028169.1, Do005977.1, Do006964.1, Do024091.1, Do009110.1, Do028367.1, Do006282.1, Do028513.1, Do021599.1, Do022452.1, Do012188.1, Do029687.1, Do007657.1, Do016637.1, Do015842.1, Do029174.1, Do015222.1, Do016538.1, Do020649.1, Do015490.1, Do009508.1, Do025349.1, Do012912.1,
Do014749.1, Do008393.1, Do014841.1, Do021060.1, Do012058.1, Do028060.1, Do006515.1, Do010836.1, Do021692.1, Do025416.1, Do020107.1, Do012223.1, Do021425.1, Do026317.1, Do016168.1, Do012908.1, Do010147.1, Do011327.1, Do015367.1, Do025887.1, Do018533.1, Do000954.1, Do008266.1, Do016754.1, Do005723.1,
Do017060.1, Do005137.1, Do022959.1, Do029313.1, Do008244.1, Do006823.1, Do012017.1, Do001176.1, Do003339.1, Do022462.1, Do028063.1, Do019428.1, Do020237.1, Do011585.1, Do020208.1, Do018904.1, Do014338.1, Do026131.1, Do010214.1, Do009952.1, Do002853.1, Do024827.1, Do004866.1, Do011113.1, Do024006.1,
Do019133.1, Do011446.1, Do023211.1, Do019185.1, Do019634.1, Do020269.1, Do007674.1, Do019959.1, Do000749.1, Do005060.1, Do024915.1, Do014179.1, Do000873.1, Do005607.1, Do002022.1, Do001404.1, Do008384.1, Do024602.1, Do008951.1, Do004277.1, Do029377.1, Do017819.1, Do002508.1, Do013327.1, Do017255.1,
Do001684.1, Do006683.1, Do002954.1, Do018083.1, Do007479.1, Do025978.1, Do008999.1, Do000118.1, Do014395.1, Do028724.1, Do012338.1, Do019970.1, Do023703.1, Do014982.1, Do002379.1, Do022963.1, Do014201.1, Do016846.1, Do006446.1, Do008097.1, Do026867.1, Do010176.1, Do008947.1, Do026976.1, Do006071.1,
Do013616.1, Do019876.1, Do028687.1, Do020845.1, Do028105.1, Do025979.1, Do024115.1

Regulon: Do022479.1 targets
